Pathway: One carbon pool by folate - Streptomyces calvus
KEGG pathway sast00670
Organism: Streptomyces calvus (Prokaryotes > Bacteria > Actinomycetota > Streptomyces)
The steps and any description are KEGG's general ones. This genome's genes are matched to them by orthology.
Class: Metabolism > Metabolism of cofactors and vitamins

## Cysteine biosynthesis, homocysteine + serine => cysteine (module M00338, complete in this genome)
(1) L-Serine + L-Homocysteine => L-Cystathionine. L-Serine + L-Homocysteine <=> L-Cystathionine + H2O (R01290, EC 4.2.1.22). Catalysed by cystathionine beta-synthase: CD934_19950.
(2) L-Cystathionine => L-Cysteine. L-Cystathionine + H2O <=> L-Cysteine + Ammonia + 2-Oxobutanoate (R01001, EC 4.4.1.1). Catalysed by cystathionine gamma-lyase: CD934_14920.

## Methionine degradation (module M00035, partly present)
(1) L-Methionine => S-Adenosyl-L-methionine. Orthophosphate + Diphosphate + S-Adenosyl-L-methionine <=> ATP + L-Methionine + H2O (R00177, EC 2.5.1.6). Catalysed by S-adenosylmethionine synthetase: CD934_28385.
(2) S-Adenosyl-L-methionine => S-Adenosyl-L-homocysteine. Reaction R04858. No gene is listed for this step.
(3) S-Adenosyl-L-homocysteine => L-Homocysteine. S-Adenosyl-L-homocysteine + H2O <=> Adenosine + L-Homocysteine (R00192, EC 3.13.2.1). Catalysed by adenosylhomocysteinase: CD934_20240.
(4) L-Serine + L-Homocysteine => L-Cystathionine. Reaction R01290 (CD934_19950), as in step 1 of module M00338.

## C1-unit interconversion, prokaryotes (module M00140, partly present)
(1) Tetrahydrofolate <=> 5,10-Methylenetetrahydrofolate. 5,10-Methylenetetrahydrofolate + Glycine + H2O <=> Tetrahydrofolate + L-Serine (R00945, EC 2.1.2.1). Catalysed by glycine hydroxymethyltransferase: CD934_09725, CD934_10280, CD934_12530.
(2) 5,10-Methylenetetrahydrofolate <=> 5,10-Methenyltetrahydrofolate. 5,10-Methylenetetrahydrofolate + NADP+ <=> 5,10-Methenyltetrahydrofolate + NADPH (R01220, EC 1.5.1.5). Catalysed by methylenetetrahydrofolate dehydrogenase (NADP+) / methenyltetrahydrofolate cyclohydrolase: CD934_12605.
(3) 5,10-Methenyltetrahydrofolate <=> 10-Formyltetrahydrofolate. 5,10-Methenyltetrahydrofolate + H2O <=> 10-Formyltetrahydrofolate + H+ (R01655, EC 3.5.4.9). Catalysed by methylenetetrahydrofolate dehydrogenase (NADP+) / methenyltetrahydrofolate cyclohydrolase: CD934_12605.
(4) 10-Formyltetrahydrofolate <=> Tetrahydrofolate. Reaction R00943. No gene is listed for this step.

## Further reactions
  Betaine aldehyde => Betaine. Betaine aldehyde + NAD+ + H2O <=> Betaine + NADH + 2 H+ (R02565, EC 1.2.1.8). Catalysed by betaine-aldehyde dehydrogenase: CD934_08720, CD934_08750, CD934_12585.
  Betaine aldehyde => Betaine. Betaine aldehyde + NADP+ + H2O <=> Betaine + NADPH + 2 H+ (R02566, EC 1.2.1.8). Catalysed by betaine-aldehyde dehydrogenase: CD934_08720, CD934_08750, CD934_12585.
  5-Methyltetrahydrofolate <=> Tetrahydrofolate. 5-Methyltetrahydrofolate + L-Homocysteine <=> Tetrahydrofolate + L-Methionine (R00946, EC 2.1.1.13). Catalysed by 5-methyltetrahydrofolate--homocysteine methyltransferase: metH (CD934_27420).
  Tetrahydrofolate <=> 5,10-Methylenetetrahydrofolate. [Protein]-S8-aminomethyldihydrolipoyllysine + Tetrahydrofolate <=> Dihydrolipoylprotein + 5,10-Methylenetetrahydrofolate + Ammonia (R04125, EC 2.1.2.10). Catalysed by glycine cleavage system T protein (aminomethyltransferase): gcvT (CD934_09715).
  5,10-Methylenetetrahydrofolate <=> Tetrahydrofolate. 5,10-Methylenetetrahydrofolate + dUMP + NADPH + H+ <=> Tetrahydrofolate + dTMP + NADP+ (R06613, EC 2.1.1.148). Catalysed by thymidylate synthase (FAD): CD934_08355.
  5,10-Methylenetetrahydrofolate => 5-Methyltetrahydrofolate. 5-Methyltetrahydrofolate + NAD+ <=> 5,10-Methylenetetrahydrofolate + NADH + H+ (R07168, EC 1.5.1.54). Catalysed by methylenetetrahydrofolate reductase (NADH): metF (CD934_24990).
  5,10-Methenyltetrahydrofolate => Folinic acid. Folinic acid <=> 5,10-Methenyltetrahydrofolate + H2O (R02300, EC 2.1.2.10). Catalysed by glycine cleavage system T protein (aminomethyltransferase): gcvT.
  Folinic acid => 5,10-Methenyltetrahydrofolate. ATP + Folinic acid + H+ <=> ADP + Orthophosphate + 5,10-Methenyltetrahydrofolate (R02301, EC 6.3.3.2). Catalysed by 5-formyltetrahydrofolate cyclo-ligase: CD934_19425.
  5,10-Methenyltetrahydrofolate => Tetrahydrofolate. 5'-Phosphoribosylglycinamide + 5,10-Methenyltetrahydrofolate + H2O <=> 5'-Phosphoribosyl-N-formylglycinamide + Tetrahydrofolate (R04326, EC 2.1.2.2). Catalysed by phosphoribosylglycinamide formyltransferase 1: CD934_12630.
  10-Formyltetrahydrofolate => Tetrahydrofolate. 10-Formyltetrahydrofolate + H2O <=> Formate + Tetrahydrofolate (R00944, EC 3.5.1.10). Catalysed by formyltetrahydrofolate deformylase: purU (CD934_18960).
  10-Formyltetrahydrofolate <=> Tetrahydrofolate. 10-Formyltetrahydrofolate + 5'-Phosphoribosylglycinamide <=> Tetrahydrofolate + 5'-Phosphoribosyl-N-formylglycinamide (R04325, EC 2.1.2.2). Catalysed by phosphoribosylglycinamide formyltransferase 1: CD934_12630.
  10-Formyltetrahydrofolate <=> Tetrahydrofolate. 10-Formyltetrahydrofolate + 1-(5'-Phosphoribosyl)-5-amino-4-imidazolecarboxamide <=> Tetrahydrofolate + 1-(5'-Phosphoribosyl)-5-formamido-4-imidazolecarboxamide (R04560, EC 2.1.2.3). Catalysed by phosphoribosylaminoimidazolecarboxamide formyltransferase / IMP cyclohydrolase: CD934_12625.
  L-Homocysteine => L-Methionine. S-Methyl-L-methionine + L-Homocysteine <=> 2 L-Methionine (R11063, EC 2.1.1.10). Catalysed by homocysteine S-methyltransferase: CD934_05795.

## Other genes on the map
  gcvP (CD934_28850): glycine dehydrogenase (aminomethyl-transferring) [K00281; EC 1.4.4.2]
  lpdA (CD934_24595): dihydrolipoyl dehydrogenase [K00382; EC 1.8.1.4]
  gcvH (CD934_09720): glycine cleavage system protein H [K02437]

## Modules complete in this genome
  Cysteine biosynthesis, homocysteine + serine => cysteine (M00338)
  Glycine cleavage system (M00621)
